Organism: Marchantia polymorpha
Source: MapMan bin assignment (MapMan store resource 538)

Genes assigned to this bin (2):
- mapoly0032s0014
- mapoly0058s0078

MapMan bin: RNA processing > RNA modification > tRNA maturation > tRNA thiolation CTU1-URM1 pathway > mercaptopyruvate sulfurtransferase (MST/RDH)
Identifier: 16.2.4.13.1
Parent bin: RNA processing > RNA modification > tRNA maturation > tRNA thiolation CTU1-URM1 pathway
